# Glycine, serine and threonine metabolism - Paenibacillus elgii
KEGG pathway pelg00260
Organism: Paenibacillus elgii (Prokaryotes > Bacteria > Bacilli > Paenibacillus)
The steps and any description are KEGG's general ones. This genome's genes are matched to them by orthology.
Only part of this genome's gene assignments is listed here.
Class: Metabolism > Amino acid metabolism

## Ectoine biosynthesis, aspartate => ectoine (module M00033, partly present)
Step 1: L-Aspartate => 4-Phospho-L-aspartate. ATP + L-Aspartate <=> ADP + 4-Phospho-L-aspartate (R00480, EC 2.7.2.4). Catalysed by aspartate kinase: ACJ7K1_11840.
Step 2: 4-Phospho-L-aspartate => L-Aspartate 4-semialdehyde. L-Aspartate 4-semialdehyde + Orthophosphate + NADP+ <=> 4-Phospho-L-aspartate + NADPH + H+ (R02291, EC 1.2.1.11). Catalysed by aspartate-semialdehyde dehydrogenase: ACJ7K1_18580.
Step 3: L-Aspartate 4-semialdehyde => L-2,4-Diaminobutanoate. L-Glutamate + L-Aspartate 4-semialdehyde <=> 2-Oxoglutarate + L-2,4-Diaminobutanoate (R06977, EC 2.6.1.76). Catalysed by diaminobutyrate-2-oxoglutarate transaminase: ectB (ACJ7K1_19760).
Step 4: L-2,4-Diaminobutanoate => N(gamma)-Acetyldiaminobutyrate. Reaction R06978.
Step 5: N(gamma)-Acetyldiaminobutyrate => Ectoine. Reaction R06979.

## Glycine cleavage system (module M00621, partly present)
Step 1: Glycine + Lipoylprotein <=> [Protein]-S8-aminomethyldihydrolipoyllysine + CO2 (R03425, EC 1.4.4.2). Catalysed by glycine cleavage system P protein (glycine dehydrogenase) subunit 1: gcvPA (ACJ7K1_24470).
Step 2: [Protein]-S8-aminomethyldihydrolipoyllysine + Tetrahydrofolate <=> Dihydrolipoylprotein + 5,10-Methylenetetrahydrofolate + Ammonia (R04125, EC 2.1.2.10). Catalysed by glycine cleavage system T protein (aminomethyltransferase): gcvT (ACJ7K1_24465).
Step 3: Dihydrolipoylprotein => Lipoylprotein. Dihydrolipoylprotein + NAD+ <=> Lipoylprotein + NADH + H+ (R03815, EC 1.8.1.4). Catalysed by dihydrolipoyl dehydrogenase: lpdA (ACJ7K1_01415), lpdA (ACJ7K1_12040), lpdA (ACJ7K1_22235).
Step 4: From the substrate of step 2: Glycine + Tetrahydrofolate => Ammonia + 5,10-Methylenetetrahydrofolate. Glycine + Tetrahydrofolate + NAD+ <=> 5,10-Methylenetetrahydrofolate + Ammonia + CO2 + NADH + H+ (R01221, EC 1.4.1.27). Catalysed by glycine cleavage system P protein (glycine dehydrogenase) subunit 1: gcvPA; dihydrolipoyl dehydrogenase: lpdA; glycine cleavage system T protein (aminomethyltransferase): gcvT; glycine cleavage system H protein: gcvH (ACJ7K1_24460), gcvH (ACJ7K1_27510).

## Betaine degradation, bacteria, betaine => pyruvate (module M00975, partly present)
Step 1: Betaine => N,N-Dimethylglycine. Reaction R13016.
Step 2: N,N-Dimethylglycine => Sarcosine. Reaction R01564 or R01565 or R13028.
Step 3: Sarcosine => Glycine. Sarcosine + H2O + Oxygen <=> Glycine + Formaldehyde + Hydrogen peroxide (R00610, EC 1.5.3.1). Catalysed by sarcosine oxidase: solA (ACJ7K1_10800).
Step 4: Glycine <=> L-Serine. 5,10-Methylenetetrahydrofolate + Glycine + H2O <=> Tetrahydrofolate + L-Serine (R00945, EC 2.1.2.1). Catalysed by glycine hydroxymethyltransferase: glyA (ACJ7K1_07025), glyA (ACJ7K1_33140).
Step 5: L-Serine => Pyruvate. L-Serine <=> Pyruvate + Ammonia (R00220, EC 4.3.1.19). Catalysed by threonine dehydratase: ilvA (ACJ7K1_23755).

## Serine biosynthesis, glycerate-3P => serine (module M00020, partly present)
Step 1: 3-Phospho-D-glycerate <=> 3-Phosphonooxypyruvate. 3-Phospho-D-glycerate + NAD+ <=> 3-Phosphonooxypyruvate + NADH + H+ (R01513, EC 1.1.1.95). Catalysed by D-3-phosphoglycerate dehydrogenase / 2-oxoglutarate reductase: serA (ACJ7K1_10075), serA (ACJ7K1_12340).
Step 2: 3-Phosphonooxypyruvate <=> O-Phospho-L-serine. O-Phospho-L-serine + 2-Oxoglutarate <=> 3-Phosphonooxypyruvate + L-Glutamate (R04173, EC 2.6.1.52). Catalysed by phosphoserine aminotransferase: serC (ACJ7K1_06705).
Step 3: O-Phospho-L-serine => L-Serine. Reaction R00582.

## Further reactions
  L-Homoserine => O-Phospho-L-homoserine. ATP + L-Homoserine <=> ADP + O-Phospho-L-homoserine (R01771, EC 2.7.1.39). Catalysed by homoserine kinase: thrB (ACJ7K1_22580).
  L-Threonine => 2-Oxobutanoate. L-Threonine <=> 2-Oxobutanoate + Ammonia (R00996, EC 4.3.1.19). Catalysed by threonine dehydratase: ilvA.
  L-Threonine => L-2-Amino-3-oxobutanoic acid. L-Threonine + NAD+ <=> L-2-Amino-3-oxobutanoic acid + NADH + H+ (R01465, EC 1.1.1.103). Catalysed by threonine 3-dehydrogenase: tdh (ACJ7K1_24365).
  D-Serine <=> Pyruvate. D-Serine <=> Pyruvate + Ammonia (R00221, EC 4.3.1.18). Catalysed by D-serine dehydratase: ACJ7K1_10395.
  L-Serine => Phosphatidylserine. CDP-diacylglycerol + L-Serine <=> CMP + Phosphatidylserine (R01800, EC 2.7.8.8). Catalysed by CDP-diacylglycerol---serine O-phosphatidyltransferase: pssA (ACJ7K1_13100), pssA (ACJ7K1_34135).
  L-Serine => L-Tryptophan. L-Serine + Indoleglycerol phosphate <=> L-Tryptophan + D-Glyceraldehyde 3-phosphate + H2O (R02722, EC 4.2.1.20). Catalysed by tryptophan synthase alpha chain: trpA (ACJ7K1_12610).
  2-Phospho-D-glycerate <=> 3-Phospho-D-glycerate (R01518, EC 5.4.2.12). Catalysed by 2,3-bisphosphoglycerate-independent phosphoglycerate mutase: gpmI (ACJ7K1_30165); 2,3-bisphosphoglycerate-independent phosphoglycerate mutase: apgM (ACJ7K1_07735).
